One subsystem of 2529382.3 (emmamglass/ProbioticsAndWomensHealth), a genome-scale metabolic model of Enterobacter quasihormaechei: 34 reactions.
The model file names no subsystems; reactions are grouped by the subsystem or pathway that their identifiers have in BiGG, VMH, KEGG or MetaCyc, so a group may be only a fragment of its pathway.

1. manganese transport in via proton symport, EC 2.A.55.-.-
   Mn2+ [extracellular] + H+ [extracellular] <-> Mn2+ [cytosol] + H+ [cytosol]

2. tryptophan uptake
   L-Tryptophan [extracellular] <-> L-Tryptophan [cytosol]

3. transport of malonate [extraorganism-cytosol](secondary symport)
   Malonate [extracellular] + Na+ [extracellular] <-> Na+ [cytosol] + Malonate [cytosol]

4. Thiamine Transporter
   Thiamin [extracellular] + H+ [extracellular] <-> H+ [cytosol] + Thiamin [cytosol]

5. -
   5-Hydroxy-2-oxo-4-ureido-2,5-dihydro-1H-imidazole-5-carboxylate [extracellular] <-> 5-Hydroxy-2-oxo-4-ureido-2,5-dihydro-1H-imidazole-5-carboxylate [cytosol]

6. Pyridoxine active transporter
   H2O [cytosol] + ATP [cytosol] + Pyridoxol [extracellular] -> ADP [cytosol] + Phosphate [cytosol] + H+ [cytosol] + Pyridoxol [cytosol]

7. Chloride/Proton Antiport
   2 Cl- [extracellular] + H+ [extracellular] <-> H+ [cytosol] + 2 Cl- [cytosol]

8. Cotransport of L-leucine and H+
   2 L-Leucine [extracellular] + 2 H+ [extracellular] <-> 2 H+ [cytosol] + 2 L-Leucine [cytosol]

9. cobalt (Co+2) transport out via proton antiport (periplasm)
   Co2+ [extracellular] + H+ [extracellular] <-> H+ [cytosol] + Co2+ [cytosol]

10. Riboflavin Transport In Via Proton Symport
   Riboflavin [extracellular] + H+ [extracellular] <-> H+ [cytosol] + Riboflavin [cytosol]

11. calcium (Ca+2) transport via diffusion (extracellular to periplasm)
   Ca2+ [extracellular] <-> Ca2+ [cytosol]

12. Biotin ABC transporter
   BIOT [extracellular] + H2O [extracellular] + ATP [cytosol] -> ADP [cytosol] + Phosphate [cytosol] + H+ [cytosol] + BIOT [cytosol]

13. ATP phosphohydrolase (polar-amino-acid-importing), EC 3.6.3.21
   L-Tyrosine [extracellular] + H2O [extracellular] + ATP [cytosol] -> ADP [cytosol] + Phosphate [cytosol] + H+ [cytosol] + L-Tyrosine [cytosol]

14. Trans-Rxnbwi-115637.Ce.Maizeexp.Tyr_Tyr, EC 2.A.3.1.-
   L-Tyrosine [extracellular] + H+ [extracellular] <-> H+ [cytosol] + L-Tyrosine [cytosol]

15. Cotransport of L-phenylalanine and H+
   2 L-Phenylalanine [extracellular] + 2 H+ [extracellular] <-> 2 L-Phenylalanine [cytosol] + 2 H+ [cytosol]

16. Light_rxn_2
   3 ADP [cytosol] + 3 Phosphate [extracellular] + 14 H+ [extracellular] <-> 3 H2O [cytosol] + 3 ATP [cytosol] + 11 H+ [cytosol]

17. Light_rxn_1
   2 NADPH [cytosol] + O2 [cytosol] + 14 H+ [cytosol] -> 2 H2O [extracellular] + 2 NADP [cytosol] + 12 H+ [extracellular]

18. Cotransport of L-methionine and H+
   2 L-Methionine [extracellular] + 2 H+ [extracellular] <-> 2 L-Methionine [cytosol] + 2 H+ [cytosol]

19. magnesium transport in/out via permease (no H+), EC 1.A.35.-.-
   Mg [extracellular] <-> Mg [cytosol]

20. Aspartate:Na+ symporter
   L-Aspartate [extracellular] + Na+ [extracellular] <-> L-Aspartate [cytosol] + Na+ [cytosol]

21. Asparagine/Na+ symporter
   L-Asparagine [extracellular] + Na+ [extracellular] <-> L-Asparagine [cytosol] + Na+ [cytosol]

22. Cotransport of L-cysteine and H+
   2 H+ [extracellular] + 2 L-Cysteine [extracellular] <-> 2 H+ [cytosol] + 2 L-Cysteine [cytosol]

23. Cotransport of L-glycine and H+
   2 Glycine [extracellular] + 2 H+ [extracellular] <-> 2 Glycine [cytosol] + 2 H+ [cytosol]

24. -
   L-Glutamate [extracellular] + L-Proline [extracellular] <-> L-Glutamate [cytosol] + L-Proline [cytosol]

25. Folate Transport (Plasma Membrane)
   Folate [extracellular] <-> Folate [cytosol]

26. Cotransport of L-serine and H+
   2 L-Serine [extracellular] + 2 H+ [extracellular] <-> 2 L-Serine [cytosol] + 2 H+ [cytosol]

27. sodium independent glutamine/arginine exchange
   L-Arginine [extracellular] + L-Glutamine [extracellular] <-> L-Arginine [cytosol] + L-Glutamine [cytosol]

28. Cotransport of L-alanine and H+
   2 L-Alanine [extracellular] + 2 H+ [extracellular] <-> 2 L-Alanine [cytosol] + 2 H+ [cytosol]

29. D-Glucose Transport Via Pep:Pyr Pts
   D-Glucose [extracellular] + Phosphoenolpyruvate [cytosol] -> Pyruvate [cytosol] + D-glucose-6-phosphate [cytosol]

30. L-Isoleucine Transport In Via Sodium Symport
   L-Isoleucine [extracellular] + Na+ [extracellular] <-> L-Isoleucine [cytosol] + Na+ [cytosol]

31. L-Valine Transport In Via Sodium Symport
   L-Valine [extracellular] + Na+ [extracellular] <-> L-Valine [cytosol] + Na+ [cytosol]

32. L-threonine  via sodium symport (periplasm)
   L-Threonine [extracellular] + Na+ [extracellular] <-> L-Threonine [cytosol] + Na+ [cytosol]

33. L-Lysine Transport Out Via Proton Antiport Reversible
   L-Lysine [extracellular] + H+ [extracellular] <-> L-Lysine [cytosol] + H+ [cytosol]

34. Cotransport of L-histidine and H+
   2 H+ [extracellular] + 2 L-Histidine [extracellular] <-> 2 H+ [cytosol] + 2 L-Histidine [cytosol]

Subsystem: Transport